Organism: Lysobacter silvisoli. Proteins placed by automatic annotation (unreviewed entries).

Sub-pathway: L-homocysteine from S-adenosyl-L-homocysteine
Step 1 of 1: adenosylhomocysteinase (EC 3.13.2.1). Genes: ahcY (DX914_10670, A0A371K6D1)
  S-adenosyl-L-homocysteine + H2O = L-homocysteine + adenosine [RHEA:21708]

Pathway: L-homocysteine biosynthesis (amino-acid biosynthesis) in Lysobacter silvisoli.
